One subsystem of EMBL GEMs Gilliamella apicola wkB1, a genome-scale metabolic model of Gilliamella apicola wkB1: 162 reactions and 18 genes.
The model file names no subsystems; reactions are grouped by the subsystem or pathway that their identifiers have in BiGG, VMH, KEGG or MetaCyc, so a group may be only a fragment of its pathway.

1. Acyl-(acyl carrier protein):phosphate acyltransferase (C12:0)
   Dodecanoyl-ACP (n-C12:0ACP) + H+ + Phosphate → Acyl carrier protein + Dodecanoly-phosphate (n-C12:0)  (cytosol)
   Genes: acpP [WP_025316503_1] and plsX [WP_025316507_1]

2. Acyl-phosphate:glycerol-3-phosphate acyltransferase (C12:0)
   Dodecanoly-phosphate (n-C12:0) + Glycerol 3-phosphate → 1-dodecanoyl-sn-glycerol 3-phosphate + H+ + Phosphate  (cytosol)
   Genes: plsY [WP_025315451_1]

3. 1-tetradecanoyl-sn-glycerol 3-phosphate O-acyltransferase (n-C12:0), EC 2.3.1.51
   1-dodecanoyl-sn-glycerol 3-phosphate + Dodecanoyl-ACP (n-C12:0ACP) → Acyl carrier protein + 1,2-didodecanoyl-sn-glycerol 3-phosphate  (cytosol)
   Genes: GAPWK_RS05275 [WP_025315225_1]

4. CDP-diacylglycerol synthetase (n-C12:0), EC 2.7.7.41
   CTP + H+ + 1,2-didodecanoyl-sn-glycerol 3-phosphate → CDP-1,2-didodecanoylglycerol + Diphosphate  (cytosol)
   Genes: GAPWK_RS07980 [WP_025315714_1] or GAPWK_RS11695 [WP_025316409_1]

5. Phosphatidylglycerol synthase (n-C12:0), EC 2.7.8.5
   CDP-1,2-didodecanoylglycerol + Glycerol 3-phosphate → CMP + H+ + Phosphatidylglycerophosphate (didodecanoyl, n-C12:0)  (cytosol)
   Genes: pgsA [WP_025315555_1]

6. Phosphatidylglycerol phosphate phosphatase (n-C14:0), EC 3.1.3.27
   H2O + Phosphatidylglycerophosphate (didodecanoyl, n-C12:0) → Phosphatidylglycerol (didodecanoyl, n-C12:0) + Phosphate  (cytosol)
   Genes: GAPWK_RS09555 [WP_025316012_1] or GAPWK_RS13855 [WP_038517626_1]

7. Phosphatidylserine syntase (n-C12:0), EC 2.7.8.8
   CDP-1,2-didodecanoylglycerol + L-Serine → CMP + H+ + Phosphatidylserine (didodecanoyl, n-C12:0)  (cytosol)
   Genes: pssA [WP_025315207_1]

8. Phosphatidylserine decarboxylase (n-C12:0), EC 4.1.1.65
   H+ + Phosphatidylserine (didodecanoyl, n-C12:0) → CO2 + Phosphatidylethanolamine (didodecanoyl, n-C12:0)  (cytosol)
   Genes: asd [WP_025315016_1]

9. Phosphatidate phosphatase (n-C12:0)
   H2O + 1,2-didodecanoyl-sn-glycerol 3-phosphate → 1,2-Diacyl-sn-glycerol (didodecanoyl, n-C12:0) + Phosphate  (cytosol)
   Genes: GAPWK_RS09555 [WP_025316012_1]

10. Diacylglycerol kinase (n-C12:0)
   1,2-Diacyl-sn-glycerol (didodecanoyl, n-C12:0) + ATP → ADP + H+ + 1,2-didodecanoyl-sn-glycerol 3-phosphate  (cytosol)
   Genes: GAPWK_RS12205 [WP_025316500_1]

11. Acylphosphatase (C12:0)
   Dodecanoly-phosphate (n-C12:0) + H2O → Dodecanoate (n-C12:0) + 2 H+ + Phosphate  (cytosol)
   Genes: yccX [WP_025314771_1]

12. 2-acyl-glycerophospho-ethanolamine acyltransferase (n-C12:0)
   2-Acyl-sn-glycero-3-phosphoethanolamine (n-C12:0) + ATP + Dodecanoate (n-C12:0) → AMP + Phosphatidylethanolamine (didodecanoyl, n-C12:0) + Diphosphate  (cytosol)
   Genes: aas [WP_038517048_1]

13. 2-acyl-glycerophospho-glycerol acyltransferase (n-C12:0)
   2-Acyl-sn-glycero-3-phosphoglycerol (n-C12:0) + ATP + Dodecanoate (n-C12:0) → AMP + Phosphatidylglycerol (didodecanoyl, n-C12:0) + Diphosphate  (cytosol)
   Genes: aas [WP_038517048_1]

14. Acyl-(acyl carrier protein):phosphate acyltransferase (C14:0)
   H+ + Myristoyl-ACP (n-C14:0ACP) + Phosphate → Acyl carrier protein + Tetradecanoyl-phosphate (n-C14:0)  (cytosol)
   Genes: acpP [WP_025316503_1] and plsX [WP_025316507_1]

15. Acyl-phosphate:glycerol-3-phosphate acyltransferase (C14:0)
   Glycerol 3-phosphate + Tetradecanoyl-phosphate (n-C14:0) → 1-tetradecanoyl-sn-glycerol 3-phosphate + H+ + Phosphate  (cytosol)
   Genes: plsY [WP_025315451_1]

16. 1-tetradecanoyl-sn-glycerol 3-phosphate O-acyltransferase (n-C14:0), EC 2.3.1.51
   1-tetradecanoyl-sn-glycerol 3-phosphate + Myristoyl-ACP (n-C14:0ACP) → Acyl carrier protein + 1,2-ditetradecanoyl-sn-glycerol 3-phosphate  (cytosol)
   Genes: GAPWK_RS05275 [WP_025315225_1]

17. CDP-diacylglycerol synthetase (n-C14:0), EC 2.7.7.41
   CTP + H+ + 1,2-ditetradecanoyl-sn-glycerol 3-phosphate → CDP-1,2-ditetradecanoylglycerol + Diphosphate  (cytosol)
   Genes: GAPWK_RS07980 [WP_025315714_1] or GAPWK_RS11695 [WP_025316409_1]

18. Phosphatidylglycerol synthase (n-C14:0)
   CDP-1,2-ditetradecanoylglycerol + Glycerol 3-phosphate → CMP + H+ + Phosphatidylglycerophosphate (ditetradecanoyl, n-C14:0)  (cytosol)
   Genes: pgsA [WP_025315555_1]

19. Phosphatidylglycerol phosphate phosphatase (n-C14:0)
   H2O + Phosphatidylglycerophosphate (ditetradecanoyl, n-C14:0) → Phosphatidylglycerol (ditetradecanoyl, n-C14:0) + Phosphate  (cytosol)
   Genes: GAPWK_RS09555 [WP_025316012_1] or GAPWK_RS13855 [WP_038517626_1]

20. Phosphatidylserine syntase (n-C14:0)
   CDP-1,2-ditetradecanoylglycerol + L-Serine → CMP + H+ + Phosphatidylserine (ditetradecanoyl, n-C14:0)  (cytosol)
   Genes: pssA [WP_025315207_1]

21. Phosphatidylserine decarboxylase (n-C14:0)
   H+ + Phosphatidylserine (ditetradecanoyl, n-C14:0) → CO2 + Phosphatidylethanolamine (ditetradecanoyl, n-C14:0)  (cytosol)
   Genes: asd [WP_025315016_1]

22. Phosphatidate phosphatase (n-C14:0)
   H2O + 1,2-ditetradecanoyl-sn-glycerol 3-phosphate → 1,2-Diacyl-sn-glycerol (ditetradecanoyl, n-C14:0) + Phosphate  (cytosol)
   Genes: GAPWK_RS09555 [WP_025316012_1]

23. Diacylglycerol kinase (n-C14:0)
   1,2-Diacyl-sn-glycerol (ditetradecanoyl, n-C14:0) + ATP → ADP + H+ + 1,2-ditetradecanoyl-sn-glycerol 3-phosphate  (cytosol)
   Genes: GAPWK_RS12205 [WP_025316500_1]

24. Acylphosphatase (C14:0)
   H2O + Tetradecanoyl-phosphate (n-C14:0) → 2 H+ + Phosphate + Tetradecanoate (n-C14:0)  (cytosol)
   Genes: yccX [WP_025314771_1]

25. 2-acyl-glycerophospho-ethanolamine acyltransferase (n-C14:0)
   2-Acyl-sn-glycero-3-phosphoethanolamine (n-C14:0) + ATP + Tetradecanoate (n-C14:0) → AMP + Phosphatidylethanolamine (ditetradecanoyl, n-C14:0) + Diphosphate  (cytosol)
   Genes: aas [WP_038517048_1]

26. 2-acyl-glycerophospho-glycerol acyltransferase (n-C14:0)
   2-Acyl-sn-glycero-3-phosphoglycerol (n-C14:0) + ATP + Tetradecanoate (n-C14:0) → AMP + Phosphatidylglycerol (ditetradecanoyl, n-C14:0) + Diphosphate  (cytosol)
   Genes: aas [WP_038517048_1]

27. Acyl-(acyl carrier protein):phosphate acyltransferase (C14:1)
   H+ + Phosphate + Cis-tetradec-7-enoyl-[acyl-carrier protein] (n-C14:1) → Acyl carrier protein + Tetradecanoyl-phosphate (n-C14:1)  (cytosol)
   Genes: acpP [WP_025316503_1] and plsX [WP_025316507_1]

28. Acyl-phosphate:glycerol-3-phosphate acyltransferase (C14:1)
   Glycerol 3-phosphate + Tetradecanoyl-phosphate (n-C14:1) → 1-tetradec-7-enoyl-sn-glycerol 3-phosphate + H+ + Phosphate  (cytosol)
   Genes: plsY [WP_025315451_1]

29. 1-tetradec-7-enoyl-sn-glycerol 3-phosphate O-acyltransferase (n-C14:1), EC 2.3.1.51
   1-tetradec-7-enoyl-sn-glycerol 3-phosphate + Cis-tetradec-7-enoyl-[acyl-carrier protein] (n-C14:1) → Acyl carrier protein + 1,2-ditetradec-7-enoyl-sn-glycerol 3-phosphate  (cytosol)
   Genes: GAPWK_RS05275 [WP_025315225_1]

30. CDP-diacylglycerol synthetase (n-C14:1), EC 2.7.7.41
   CTP + H+ + 1,2-ditetradec-7-enoyl-sn-glycerol 3-phosphate → CDP-1,2-ditetradec-7-enoylglycerol + Diphosphate  (cytosol)
   Genes: GAPWK_RS07980 [WP_025315714_1] or GAPWK_RS11695 [WP_025316409_1]

31. Phosphatidylglycerol synthase (n-C14:1)
   CDP-1,2-ditetradec-7-enoylglycerol + Glycerol 3-phosphate → CMP + H+ + Phosphatidylglycerophosphate (ditetradec-7-enoyl, n-C14:1)  (cytosol)
   Genes: pgsA [WP_025315555_1]

32. Phosphatidylglycerol phosphate phosphatase (n-C14:1)
   H2O + Phosphatidylglycerophosphate (ditetradec-7-enoyl, n-C14:1) → Phosphatidylglycerol (ditetradec-7-enoyl, n-C14:1) + Phosphate  (cytosol)
   Genes: GAPWK_RS09555 [WP_025316012_1] or GAPWK_RS13855 [WP_038517626_1]

33. Phosphatidylserine syntase (n-C14:1)
   CDP-1,2-ditetradec-7-enoylglycerol + L-Serine → CMP + H+ + Phosphatidylserine (ditetradec-7-enoyl, n-C14:1)  (cytosol)
   Genes: pssA [WP_025315207_1]

34. Phosphatidylserine decarboxylase (n-C14:1)
   H+ + Phosphatidylserine (ditetradec-7-enoyl, n-C14:1) → CO2 + Phosphatidylethanolamine (ditetradec-7-enoyl, n-C14:1)  (cytosol)
   Genes: asd [WP_025315016_1]

35. Phosphatidate phosphatase (n-C14:1)
   H2O + 1,2-ditetradec-7-enoyl-sn-glycerol 3-phosphate → 1,2-Diacyl-sn-glycerol (ditetradec-7-enoyl, n-C14:1) + Phosphate  (cytosol)
   Genes: GAPWK_RS09555 [WP_025316012_1]

36. Diacylglycerol kinase (n-C14:1)
   1,2-Diacyl-sn-glycerol (ditetradec-7-enoyl, n-C14:1) + ATP → ADP + H+ + 1,2-ditetradec-7-enoyl-sn-glycerol 3-phosphate  (cytosol)
   Genes: GAPWK_RS12205 [WP_025316500_1]

37. Acylphosphatase (C14:1)
   H2O + Tetradecanoyl-phosphate (n-C14:1) → 2 H+ + Phosphate + Tetradecenoate (n-C14:1)  (cytosol)
   Genes: yccX [WP_025314771_1]

38. 2-acyl-glycerophospho-ethanolamine acyltransferase (n-C14:1)
   2-Acyl-sn-glycero-3-phosphoethanolamine (n-C14:1) + ATP + Tetradecenoate (n-C14:1) → AMP + Phosphatidylethanolamine (ditetradec-7-enoyl, n-C14:1) + Diphosphate  (cytosol)
   Genes: aas [WP_038517048_1]

39. 2-acyl-glycerophospho-glycerol acyltransferase (n-C14:1)
   2-Acyl-sn-glycero-3-phosphoglycerol (n-C14:1) + ATP + Tetradecenoate (n-C14:1) → AMP + Phosphatidylglycerol (ditetradec-7-enoyl, n-C14:1) + Diphosphate  (cytosol)
   Genes: aas [WP_038517048_1]

40. Acyl-(acyl carrier protein):phosphate acyltransferase (C16:0)
   H+ + Palmitoyl-ACP (n-C16:0ACP) + Phosphate → Acyl carrier protein + Hexadecanoyl-phosphate (n-C16:0)  (cytosol)
   Genes: acpP [WP_025316503_1] and plsX [WP_025316507_1]

41. Acyl-phosphate:glycerol-3-phosphate acyltransferase (C16:0)
   Glycerol 3-phosphate + Hexadecanoyl-phosphate (n-C16:0) → 1-hexadecanoyl-sn-glycerol 3-phosphate + H+ + Phosphate  (cytosol)
   Genes: plsY [WP_025315451_1]

42. 1-hexadecanoyl-sn-glycerol 3-phosphate O-acyltransferase (n-C16:0), EC 2.3.1.51
   1-hexadecanoyl-sn-glycerol 3-phosphate + Palmitoyl-ACP (n-C16:0ACP) → Acyl carrier protein + 1,2-dihexadecanoyl-sn-glycerol 3-phosphate  (cytosol)
   Genes: GAPWK_RS05275 [WP_025315225_1]

43. CDP-diacylglycerol synthetase (n-C16:0), EC 2.7.7.41
   CTP + H+ + 1,2-dihexadecanoyl-sn-glycerol 3-phosphate → CDP-1,2-dihexadecanoylglycerol + Diphosphate  (cytosol)
   Genes: GAPWK_RS07980 [WP_025315714_1] or GAPWK_RS11695 [WP_025316409_1]

44. Phosphatidylglycerol synthase (n-C16:0), EC 2.7.8.5
   CDP-1,2-dihexadecanoylglycerol + Glycerol 3-phosphate → CMP + H+ + Phosphatidylglycerophosphate (dihexadecanoyl, n-C16:0)  (cytosol)
   Genes: pgsA [WP_025315555_1]

45. Phosphatidylglycerol phosphate phosphatase (n-C16:0), EC 3.1.3.27
   H2O + Phosphatidylglycerophosphate (dihexadecanoyl, n-C16:0) → Phosphatidylglycerol (dihexadecanoyl, n-C16:0) + Phosphate  (cytosol)
   Genes: GAPWK_RS09555 [WP_025316012_1] or GAPWK_RS13855 [WP_038517626_1]

46. Phosphatidylserine syntase (n-C16:0), EC 2.7.8.8
   CDP-1,2-dihexadecanoylglycerol + L-Serine → CMP + H+ + Phosphatidylserine (dihexadecanoyl, n-C16:0)  (cytosol)
   Genes: pssA [WP_025315207_1]

47. Phosphatidylserine decarboxylase (n-C16:0), EC 4.1.1.65
   H+ + Phosphatidylserine (dihexadecanoyl, n-C16:0) → CO2 + Phosphatidylethanolamine (dihexadecanoyl, n-C16:0)  (cytosol)
   Genes: asd [WP_025315016_1]

48. Phosphatidate phosphatase (n-C16:0), EC 3.1.3.4
   H2O + 1,2-dihexadecanoyl-sn-glycerol 3-phosphate → 1,2-Diacyl-sn-glycerol (dihexadecanoyl, n-C16:0) + Phosphate  (cytosol)
   Genes: GAPWK_RS09555 [WP_025316012_1]

49. Diacylglycerol kinase (n-C16:0), EC 2.7.1.107
   1,2-Diacyl-sn-glycerol (dihexadecanoyl, n-C16:0) + ATP → ADP + H+ + 1,2-dihexadecanoyl-sn-glycerol 3-phosphate  (cytosol)
   Genes: GAPWK_RS12205 [WP_025316500_1]

50. Acylphosphatase (C16:0)
   H2O + Hexadecanoyl-phosphate (n-C16:0) → 2 H+ + Hexadecanoate (n-C16:0) + Phosphate  (cytosol)
   Genes: yccX [WP_025314771_1]

51. 2-acyl-glycerophospho-ethanolamine acyltransferase (n-C16:0), EC 2.3.1.40
   2-Acyl-sn-glycero-3-phosphoethanolamine (n-C16:0) + ATP + Hexadecanoate (n-C16:0) → AMP + Phosphatidylethanolamine (dihexadecanoyl, n-C16:0) + Diphosphate  (cytosol)
   Genes: aas [WP_038517048_1]

52. 2-acyl-glycerophospho-glycerol acyltransferase (n-C16:0)
   2-Acyl-sn-glycero-3-phosphoglycerol (n-C16:0) + ATP + Hexadecanoate (n-C16:0) → AMP + Phosphatidylglycerol (dihexadecanoyl, n-C16:0) + Diphosphate  (cytosol)
   Genes: aas [WP_038517048_1]

53. Acyl-(acyl carrier protein):phosphate acyltransferase (C16:1)
   H+ + Cis-hexadec-9-enoyl-[acyl-carrier protein] (n-C16:1) + Phosphate → Acyl carrier protein + Hexadecanoyl-phosphate (n-C16:1)  (cytosol)
   Genes: acpP [WP_025316503_1] and plsX [WP_025316507_1]

54. Acyl-phosphate:glycerol-3-phosphate acyltransferase (C16:1)
   Glycerol 3-phosphate + Hexadecanoyl-phosphate (n-C16:1) → 1-hexadec-9-enoyl-sn-glycerol 3-phosphate + H+ + Phosphate  (cytosol)
   Genes: plsY [WP_025315451_1]

55. 1-hexadec-7-enoyl-sn-glycerol 3-phosphate O-acyltransferase (n-C16:1), EC 2.3.1.51
   1-hexadec-9-enoyl-sn-glycerol 3-phosphate + Cis-hexadec-9-enoyl-[acyl-carrier protein] (n-C16:1) → Acyl carrier protein + 1,2-dihexadec-9-enoyl-sn-glycerol 3-phosphate  (cytosol)
   Genes: GAPWK_RS05275 [WP_025315225_1]

56. CDP-diacylglycerol synthetase (n-C16:1), EC 2.7.7.41
   CTP + H+ + 1,2-dihexadec-9-enoyl-sn-glycerol 3-phosphate → CDP-1,2-dihexadec-9-enoylglycerol + Diphosphate  (cytosol)
   Genes: GAPWK_RS07980 [WP_025315714_1] or GAPWK_RS11695 [WP_025316409_1]

57. Phosphatidylglycerol synthase (n-C16:1), EC 2.7.8.5
   CDP-1,2-dihexadec-9-enoylglycerol + Glycerol 3-phosphate → CMP + H+ + Phosphatidylglycerophosphate (dihexadec-9-enoyl, n-C16:1)  (cytosol)
   Genes: pgsA [WP_025315555_1]

58. Phosphatidylglycerol phosphate phosphatase (n-C16:1), EC 3.1.3.27
   H2O + Phosphatidylglycerophosphate (dihexadec-9-enoyl, n-C16:1) → Phosphatidylglycerol (dihexadec-9-enoyl, n-C16:1) + Phosphate  (cytosol)
   Genes: GAPWK_RS09555 [WP_025316012_1] or GAPWK_RS13855 [WP_038517626_1]

59. Phosphatidylserine syntase (n-C16:1), EC 2.7.8.8
   CDP-1,2-dihexadec-9-enoylglycerol + L-Serine → CMP + H+ + Phosphatidylserine (dihexadec-9-enoyl, n-C16:1)  (cytosol)
   Genes: pssA [WP_025315207_1]

60. Phosphatidylserine decarboxylase (n-C16:1), EC 4.1.1.65
   H+ + Phosphatidylserine (dihexadec-9-enoyl, n-C16:1) → CO2 + Phosphatidylethanolamine (dihexadec-9enoyl, n-C16:1)  (cytosol)
   Genes: asd [WP_025315016_1]

61. Phosphatidate phosphatase (n-C16:1)
   H2O + 1,2-dihexadec-9-enoyl-sn-glycerol 3-phosphate → 1,2-Diacyl-sn-glycerol (dihexadec-9-enoyl, n-C16:1) + Phosphate  (cytosol)
   Genes: GAPWK_RS09555 [WP_025316012_1]

62. Diacylglycerol kinase (n-C16:1)
   1,2-Diacyl-sn-glycerol (dihexadec-9-enoyl, n-C16:1) + ATP → ADP + H+ + 1,2-dihexadec-9-enoyl-sn-glycerol 3-phosphate  (cytosol)
   Genes: GAPWK_RS12205 [WP_025316500_1]

63. Acylphosphatase (C16:1)
   H2O + Hexadecanoyl-phosphate (n-C16:1) → 2 H+ + Hexadecenoate (n-C16:1) + Phosphate  (cytosol)
   Genes: yccX [WP_025314771_1]

64. 2-acyl-glycerophospho-ethanolamine acyltransferase (n-C16:1)
   2-Acyl-sn-glycero-3-phosphoethanolamine (n-C16:1) + ATP + Hexadecenoate (n-C16:1) → AMP + Phosphatidylethanolamine (dihexadec-9enoyl, n-C16:1) + Diphosphate  (cytosol)
   Genes: aas [WP_038517048_1]

65. 2-acyl-glycerophospho-glycerol acyltransferase (n-C16:1)
   2-Acyl-sn-glycero-3-phosphoglycerol (n-C16:1) + ATP + Hexadecenoate (n-C16:1) → AMP + Phosphatidylglycerol (dihexadec-9-enoyl, n-C16:1) + Diphosphate  (cytosol)
   Genes: aas [WP_038517048_1]

66. Acyl-(acyl carrier protein):phosphate acyltransferase (C18:0)
   H+ + Octadecanoyl-ACP (n-C18:0ACP) + Phosphate → Acyl carrier protein + Octadecanoyl-phosphate (n-C18:0)  (cytosol)
   Genes: acpP [WP_025316503_1] and plsX [WP_025316507_1]

67. Acyl-phosphate:glycerol-3-phosphate acyltransferase (C18:0)
   Glycerol 3-phosphate + Octadecanoyl-phosphate (n-C18:0) → 1-octadecanoyl-sn-glycerol 3-phosphate + H+ + Phosphate  (cytosol)
   Genes: plsY [WP_025315451_1]

68. 1-octadecanoyl-sn-glycerol 3-phosphate O-acyltransferase (n-C18:0), EC 2.3.1.51
   1-octadecanoyl-sn-glycerol 3-phosphate + Octadecanoyl-ACP (n-C18:0ACP) → Acyl carrier protein + 1,2-dioctadecanoyl-sn-glycerol 3-phosphate  (cytosol)
   Genes: GAPWK_RS05275 [WP_025315225_1]

69. CDP-diacylglycerol synthetase (n-C18:0), EC 2.7.7.41
   CTP + H+ + 1,2-dioctadecanoyl-sn-glycerol 3-phosphate → CDP-1,2-dioctadecanoylglycerol + Diphosphate  (cytosol)
   Genes: GAPWK_RS07980 [WP_025315714_1] or GAPWK_RS11695 [WP_025316409_1]

70. Phosphatidylglycerol synthase (n-C18:0), EC 2.7.8.5
   CDP-1,2-dioctadecanoylglycerol + Glycerol 3-phosphate → CMP + H+ + Phosphatidylglycerophosphate (dioctadecanoyl, n-C18:0)  (cytosol)
   Genes: pgsA [WP_025315555_1]

71. Phosphatidylglycerol phosphate phosphatase (n-C18:0), EC 3.1.3.27
   H2O + Phosphatidylglycerophosphate (dioctadecanoyl, n-C18:0) → Phosphatidylglycerol (dioctadecanoyl, n-C18:0) + Phosphate  (cytosol)
   Genes: GAPWK_RS09555 [WP_025316012_1] or GAPWK_RS13855 [WP_038517626_1]

72. Phosphatidylserine syntase (n-C18:0), EC 2.7.8.8
   CDP-1,2-dioctadecanoylglycerol + L-Serine → CMP + H+ + Phosphatidylserine (dioctadecanoyl, n-C18:0)  (cytosol)
   Genes: pssA [WP_025315207_1]

73. Phosphatidylserine decarboxylase (n-C18:0), EC 4.1.1.65
   H+ + Phosphatidylserine (dioctadecanoyl, n-C18:0) → CO2 + Phosphatidylethanolamine (dioctadecanoyl, n-C18:0)  (cytosol)
   Genes: asd [WP_025315016_1]

74. Phosphatidate phosphatase (n-C18:0)
   H2O + 1,2-dioctadecanoyl-sn-glycerol 3-phosphate → 1,2-Diacyl-sn-glycerol (dioctadecanoyl, n-C18:0) + Phosphate  (cytosol)
   Genes: GAPWK_RS09555 [WP_025316012_1]

75. Diacylglycerol kinase (n-C18:0)
   1,2-Diacyl-sn-glycerol (dioctadecanoyl, n-C18:0) + ATP → ADP + H+ + 1,2-dioctadecanoyl-sn-glycerol 3-phosphate  (cytosol)
   Genes: GAPWK_RS12205 [WP_025316500_1]

76. Acylphosphatase (C18:0)
   H2O + Octadecanoyl-phosphate (n-C18:0) → 2 H+ + Octadecanoate (n-C18:0) + Phosphate  (cytosol)
   Genes: yccX [WP_025314771_1]

77. 2-acyl-glycerophospho-ethanolamine acyltransferase (n-C18:0), EC 2.3.1.40
   2-Acyl-sn-glycero-3-phosphoethanolamine (n-C18:0) + ATP + Octadecanoate (n-C18:0) → AMP + Phosphatidylethanolamine (dioctadecanoyl, n-C18:0) + Diphosphate  (cytosol)
   Genes: aas [WP_038517048_1]

78. 2-acyl-glycerophospho-glycerol acyltransferase (n-C18:0)
   2-Acyl-sn-glycero-3-phosphoglycerol (n-C18:0) + ATP + Octadecanoate (n-C18:0) → AMP + Phosphatidylglycerol (dioctadecanoyl, n-C18:0) + Diphosphate  (cytosol)
   Genes: aas [WP_038517048_1]

79. Acyl-(acyl carrier protein):phosphate acyltransferase (C18:1)
   H+ + Cis-octadec-11-enoyl-[acyl-carrier protein] (n-C18:1) + Phosphate → Acyl carrier protein + Octadecanoyl-phosphate (n-C18:1)  (cytosol)
   Genes: acpP [WP_025316503_1] and plsX [WP_025316507_1]

80. Acyl-phosphate:glycerol-3-phosphate acyltransferase (C18:1)
   Glycerol 3-phosphate + Octadecanoyl-phosphate (n-C18:1) → 1-octadec-11-enoyl-sn-glycerol 3-phosphate + H+ + Phosphate  (cytosol)
   Genes: plsY [WP_025315451_1]

81. 1-octadec-7-enoyl-sn-glycerol 3-phosphate O-acyltransferase (n-C18:1), EC 2.3.1.51
   1-octadec-11-enoyl-sn-glycerol 3-phosphate + Cis-octadec-11-enoyl-[acyl-carrier protein] (n-C18:1) → Acyl carrier protein + 1,2-dioctadec-11-enoyl-sn-glycerol 3-phosphate  (cytosol)
   Genes: GAPWK_RS05275 [WP_025315225_1]

82. CDP-diacylglycerol synthetase (n-C18:1), EC 2.7.7.41
   CTP + H+ + 1,2-dioctadec-11-enoyl-sn-glycerol 3-phosphate → CDP-1,2-dioctadec-11-enoylglycerol + Diphosphate  (cytosol)
   Genes: GAPWK_RS07980 [WP_025315714_1] or GAPWK_RS11695 [WP_025316409_1]

83. Phosphatidylglycerol synthase (n-C18:1), EC 2.7.8.5
   CDP-1,2-dioctadec-11-enoylglycerol + Glycerol 3-phosphate → CMP + H+ + Phosphatidylglycerophosphate (dioctadec-11-enoyl, n-C18:1)  (cytosol)
   Genes: pgsA [WP_025315555_1]

84. Phosphatidylglycerol phosphate phosphatase (n-C18:1), EC 3.1.3.27
   H2O + Phosphatidylglycerophosphate (dioctadec-11-enoyl, n-C18:1) → Phosphatidylglycerol (dioctadec-11-enoyl, n-C18:1) + Phosphate  (cytosol)
   Genes: GAPWK_RS09555 [WP_025316012_1] or GAPWK_RS13855 [WP_038517626_1]

85. Phosphatidylserine syntase (n-C18:1), EC 2.7.8.8
   CDP-1,2-dioctadec-11-enoylglycerol + L-Serine → CMP + H+ + Phosphatidylserine (dioctadec-11-enoyl, n-C18:1)  (cytosol)
   Genes: pssA [WP_025315207_1]

86. Phosphatidylserine decarboxylase (n-C18:1), EC 4.1.1.65
   H+ + Phosphatidylserine (dioctadec-11-enoyl, n-C18:1) → CO2 + Phosphatidylethanolamine (dioctadec-11-enoyl, n-C18:1)  (cytosol)
   Genes: asd [WP_025315016_1]

87. Phosphatidate phosphatase (n-C18:1)
   H2O + 1,2-dioctadec-11-enoyl-sn-glycerol 3-phosphate → 1,2-Diacyl-sn-glycerol (dioctadec-11-enoyl, n-C18:1) + Phosphate  (cytosol)
   Genes: GAPWK_RS09555 [WP_025316012_1]

88. Diacylglycerol kinase (n-C18:1)
   1,2-Diacyl-sn-glycerol (dioctadec-11-enoyl, n-C18:1) + ATP → ADP + H+ + 1,2-dioctadec-11-enoyl-sn-glycerol 3-phosphate  (cytosol)
   Genes: GAPWK_RS12205 [WP_025316500_1]

89. Acylphosphatase (C18:1)
   H2O + Octadecanoyl-phosphate (n-C18:1) → 2 H+ + Octadecenoate (n-C18:1) + Phosphate  (cytosol)
   Genes: yccX [WP_025314771_1]

90. 2-acyl-glycerophospho-ethanolamine acyltransferase (n-C18:1)
   2-Acyl-sn-glycero-3-phosphoethanolamine (n-C18:1) + ATP + Octadecenoate (n-C18:1) → AMP + Phosphatidylethanolamine (dioctadec-11-enoyl, n-C18:1) + Diphosphate  (cytosol)
   Genes: aas [WP_038517048_1]

91. 2-acyl-glycerophospho-glycerol acyltransferase (n-C18:1)
   2-Acyl-sn-glycero-3-phosphoglycerol (n-C18:1) + ATP + Octadecenoate (n-C18:1) → AMP + Phosphatidylglycerol (dioctadec-11-enoyl, n-C18:1) + Diphosphate  (cytosol)
   Genes: aas [WP_038517048_1]

92. Glycerol-3-phosphate dehydrogenase (NADP), EC 1.1.1.94
   Dihydroxyacetone phosphate + H+ + NADPH → Glycerol 3-phosphate + NADP+  (cytosol)
   Genes: gpsA [WP_038517051_1]

93. Glycerol-3-phosphate acyltransferase (C12:0), EC 2.3.1.15
   Dodecanoyl-ACP (n-C12:0ACP) + Glycerol 3-phosphate → 1-dodecanoyl-sn-glycerol 3-phosphate + Acyl carrier protein  (cytosol)
   Genes: plsB [WP_025316589_1] or (acpP [WP_025316503_1] and plsB [WP_025316589_1])

94. Glycerol-3-phosphate acyltransferase (C14:0), EC 2.3.1.15
   Glycerol 3-phosphate + Myristoyl-ACP (n-C14:0ACP) → 1-tetradecanoyl-sn-glycerol 3-phosphate + Acyl carrier protein  (cytosol)
   Genes: plsB [WP_025316589_1] or (acpP [WP_025316503_1] and plsB [WP_025316589_1])

95. Glycerol-3-phosphate acyltransferase (C14:1), EC 2.3.1.15
   Glycerol 3-phosphate + Cis-tetradec-7-enoyl-[acyl-carrier protein] (n-C14:1) → 1-tetradec-7-enoyl-sn-glycerol 3-phosphate + Acyl carrier protein  (cytosol)
   Genes: plsB [WP_025316589_1] or (acpP [WP_025316503_1] and plsB [WP_025316589_1])

96. Glycerol-3-phosphate acyltransferase (C16:0), EC 2.3.1.15
   Glycerol 3-phosphate + Palmitoyl-ACP (n-C16:0ACP) → 1-hexadecanoyl-sn-glycerol 3-phosphate + Acyl carrier protein  (cytosol)
   Genes: plsB [WP_025316589_1] or (acpP [WP_025316503_1] and plsB [WP_025316589_1])

97. Glycerol-3-phosphate acyltransferase (C16:1), EC 2.3.1.15
   Glycerol 3-phosphate + Cis-hexadec-9-enoyl-[acyl-carrier protein] (n-C16:1) → 1-hexadec-9-enoyl-sn-glycerol 3-phosphate + Acyl carrier protein  (cytosol)
   Genes: plsB [WP_025316589_1] or (acpP [WP_025316503_1] and plsB [WP_025316589_1])

98. Glycerol-3-phosphate acyltransferase (C18:0), EC 2.3.1.15
   Glycerol 3-phosphate + Octadecanoyl-ACP (n-C18:0ACP) → 1-octadecanoyl-sn-glycerol 3-phosphate + Acyl carrier protein  (cytosol)
   Genes: plsB [WP_025316589_1] or (acpP [WP_025316503_1] and plsB [WP_025316589_1])

99. Glycerol-3-phosphate acyltransferase (C18:1), EC 2.3.1.15
   Glycerol 3-phosphate + Cis-octadec-11-enoyl-[acyl-carrier protein] (n-C18:1) → 1-octadec-11-enoyl-sn-glycerol 3-phosphate + Acyl carrier protein  (cytosol)
   Genes: plsB [WP_025316589_1] or (acpP [WP_025316503_1] and plsB [WP_025316589_1])

100. Glycerophosphodiester phosphodiesterase (Glycerophosphocholine), EC 3.1.4.46
   Sn-Glycero-3-phosphocholine + H2O → Choline + Glycerol 3-phosphate + H+  (periplasm)

101. Glycerophosphodiester phosphodiesterase (Glycerophosphoethanolamine), EC 3.1.4.46
   Sn-Glycero-3-phosphoethanolamine + H2O → Ethanolamine + Glycerol 3-phosphate + H+  (periplasm)

102. Glycerophosphodiester phosphodiesterase (Glycerophosphoserine), EC 3.1.4.46
   Glycerophosphoserine + H2O → Glycerol 3-phosphate + H+ + L-Serine  (periplasm)

103. Glycerophosphodiester phosphodiesterase (Glycerophosphoglycerol), EC 3.1.4.46
   Glycerophosphoglycerol + H2O → Glycerol + Glycerol 3-phosphate + H+  (periplasm)

104. Cardiolipin synthase (periplasmic, n-C12:0)
   2 Phosphatidylglycerol (didodecanoyl, n-C12:0) ⇌ Cardiolipin (tetradodecanoyl, n-C12:0) + Glycerol  (periplasm)
   Genes: cls [WP_025316181_1]

105. Cardiolipin hydrolase (periplasm, n-C12:0)
   Cardiolipin (tetradodecanoyl, n-C12:0) + H2O → H+ + 1,2-didodecanoyl-sn-glycerol 3-phosphate + Phosphatidylglycerol (didodecanoyl, n-C12:0)  (periplasm)

106. Phosphatidate phosphatase (periplasmic, n-C12:0)
   H2O + 1,2-didodecanoyl-sn-glycerol 3-phosphate → 1,2-Diacyl-sn-glycerol (didodecanoyl, n-C12:0) + Phosphate  (periplasm)
   Genes: GAPWK_RS09555 [WP_025316012_1]

107. Phospholipase A1 (phosphatidate, n-C12:0) (periplasm), EC 3.1.1.32
   H2O + 1,2-didodecanoyl-sn-glycerol 3-phosphate → 2-dodecanoyl-sn-glycerol 3-phosphate + Dodecanoate (n-C12:0)  (periplasm)

108. Phospholipase A1 (phosphatidylglycerol, n-C12:0) (periplasm)
   H2O + Phosphatidylglycerol (didodecanoyl, n-C12:0) → 2-Acyl-sn-glycero-3-phosphoglycerol (n-C12:0) + Dodecanoate (n-C12:0) + H+  (periplasm)

109. Cardiolipin synthase (periplasmic, n-C14:0)
   2 Phosphatidylglycerol (ditetradecanoyl, n-C14:0) ⇌ Cardiolipin (tetratetradecanoyl, n-C14:0) + Glycerol  (periplasm)
   Genes: cls [WP_025316181_1]

110. Cardiolipin hydrolase (periplasm, n-C14:0)
   Cardiolipin (tetratetradecanoyl, n-C14:0) + H2O → H+ + 1,2-ditetradecanoyl-sn-glycerol 3-phosphate + Phosphatidylglycerol (ditetradecanoyl, n-C14:0)  (periplasm)

111. Phosphatidate phosphatase (periplasmic, n-C14:0)
   H2O + 1,2-ditetradecanoyl-sn-glycerol 3-phosphate → 1,2-Diacyl-sn-glycerol (ditetradecanoyl, n-C14:0) + Phosphate  (periplasm)
   Genes: GAPWK_RS09555 [WP_025316012_1]

112. Phospholipase A1 (phosphatidate, n-C14:0) (periplasm), EC 3.1.1.32
   H2O + 1,2-ditetradecanoyl-sn-glycerol 3-phosphate → 2-tetradecanoyl-sn-glycerol 3-phosphate + Tetradecanoate (n-C14:0)  (periplasm)

113. Phospholipase A1 (phosphatidylglycerol, n-C14:0) (periplasm)
   H2O + Phosphatidylglycerol (ditetradecanoyl, n-C14:0) → 2-Acyl-sn-glycero-3-phosphoglycerol (n-C14:0) + H+ + Tetradecanoate (n-C14:0)  (periplasm)

114. Cardiolipin synthase (periplasmic, n-C14:1)
   2 Phosphatidylglycerol (ditetradec-7-enoyl, n-C14:1) ⇌ Cardiolipin (tetratetradec-7-enoyl, n-C14:1) + Glycerol  (periplasm)
   Genes: cls [WP_025316181_1]

115. Cardiolipin hydrolase (periplasm, n-C14:1)
   Cardiolipin (tetratetradec-7-enoyl, n-C14:1) + H2O → H+ + 1,2-ditetradec-7-enoyl-sn-glycerol 3-phosphate + Phosphatidylglycerol (ditetradec-7-enoyl, n-C14:1)  (periplasm)

116. Phosphatidate phosphatase (periplasmic, n-C14:1)
   H2O + 1,2-ditetradec-7-enoyl-sn-glycerol 3-phosphate → 1,2-Diacyl-sn-glycerol (ditetradec-7-enoyl, n-C14:1) + Phosphate  (periplasm)
   Genes: GAPWK_RS09555 [WP_025316012_1]

117. Phospholipase A1 (phosphatidate, n-C14:1) (periplasm), EC 3.1.1.32
   H2O + 1,2-ditetradec-7-enoyl-sn-glycerol 3-phosphate → 2-tetradec-7-enoyl-sn-glycerol 3-phosphate + Tetradecenoate (n-C14:1)  (periplasm)

118. Phospholipase A1 (phosphatidylglycerol, n-C14:1) (periplasm)
   H2O + Phosphatidylglycerol (ditetradec-7-enoyl, n-C14:1) → 2-Acyl-sn-glycero-3-phosphoglycerol (n-C14:1) + H+ + Tetradecenoate (n-C14:1)  (periplasm)

119. Cardiolipin synthase (periplasmic, n-C16:0)
   2 Phosphatidylglycerol (dihexadecanoyl, n-C16:0) ⇌ Cardiolipin (tetrahexadecanoyl, n-C16:0) + Glycerol  (periplasm)
   Genes: cls [WP_025316181_1]

120. Cardiolipin hydrolase (periplasm, n-C16:0)
   Cardiolipin (tetrahexadecanoyl, n-C16:0) + H2O → H+ + 1,2-dihexadecanoyl-sn-glycerol 3-phosphate + Phosphatidylglycerol (dihexadecanoyl, n-C16:0)  (periplasm)

121. Phosphatidate phosphatase (periplasmic, n-C16:0), EC 3.1.3.4
   H2O + 1,2-dihexadecanoyl-sn-glycerol 3-phosphate → 1,2-Diacyl-sn-glycerol (dihexadecanoyl, n-C16:0) + Phosphate  (periplasm)
   Genes: GAPWK_RS09555 [WP_025316012_1]

122. Phospholipase A1 (phosphatidylglycerol, n-C16:0) (periplasm)
   H2O + Phosphatidylglycerol (dihexadecanoyl, n-C16:0) → 2-Acyl-sn-glycero-3-phosphoglycerol (n-C16:0) + H+ + Hexadecanoate (n-C16:0)  (periplasm)

123. Cardiolipin synthase (periplasmic, n-C16:1)
   2 Phosphatidylglycerol (dihexadec-9-enoyl, n-C16:1) ⇌ Cardiolipin (tetrahexadec-9-enoyl, n-C16:1) + Glycerol  (periplasm)
   Genes: cls [WP_025316181_1]

124. Cardiolipin hydrolase (periplasm, n-C16:1)
   Cardiolipin (tetrahexadec-9-enoyl, n-C16:1) + H2O → H+ + 1,2-dihexadec-9-enoyl-sn-glycerol 3-phosphate + Phosphatidylglycerol (dihexadec-9-enoyl, n-C16:1)  (periplasm)

125. Phosphatidate phosphatase (periplasmic, n-C16:1)
   H2O + 1,2-dihexadec-9-enoyl-sn-glycerol 3-phosphate → 1,2-Diacyl-sn-glycerol (dihexadec-9-enoyl, n-C16:1) + Phosphate  (periplasm)
   Genes: GAPWK_RS09555 [WP_025316012_1]

126. Phospholipase A1 (phosphatidate, n-C16:1) (periplasm)
   H2O + 1,2-dihexadec-9-enoyl-sn-glycerol 3-phosphate → 2-hexadec-9-enoyl-sn-glycerol 3-phosphate + Hexadecenoate (n-C16:1)  (periplasm)

127. Phospholipase A1 (phosphatidylglycerol, n-C16:1) (periplasm)
   H2O + Phosphatidylglycerol (dihexadec-9-enoyl, n-C16:1) → 2-Acyl-sn-glycero-3-phosphoglycerol (n-C16:1) + H+ + Hexadecenoate (n-C16:1)  (periplasm)

128. Cardiolipin synthase (periplasmic, n-C18:0)
   2 Phosphatidylglycerol (dioctadecanoyl, n-C18:0) ⇌ Cardiolipin (tetraoctadecanoyl, n-C18:0) + Glycerol  (periplasm)
   Genes: cls [WP_025316181_1]

129. Cardiolipin hydrolase (periplasm, n-C18:0)
   Cardiolipin (tetraoctadecanoyl, n-C18:0) + H2O → H+ + 1,2-dioctadecanoyl-sn-glycerol 3-phosphate + Phosphatidylglycerol (dioctadecanoyl, n-C18:0)  (periplasm)

130. Phosphatidate phosphatase (periplasmic, n-C18:0)
   H2O + 1,2-dioctadecanoyl-sn-glycerol 3-phosphate → 1,2-Diacyl-sn-glycerol (dioctadecanoyl, n-C18:0) + Phosphate  (periplasm)
   Genes: GAPWK_RS09555 [WP_025316012_1]

131. Phospholipase A1 (phosphatidylglycerol, n-C18:0) (periplasm)
   H2O + Phosphatidylglycerol (dioctadecanoyl, n-C18:0) → 2-Acyl-sn-glycero-3-phosphoglycerol (n-C18:0) + H+ + Octadecanoate (n-C18:0)  (periplasm)

132. Cardiolipin synthase (periplasmic, n-C18:1)
   2 Phosphatidylglycerol (dioctadec-11-enoyl, n-C18:1) ⇌ Cardiolipin (tetraoctadec-11-enoyl, n-C18:1) + Glycerol  (periplasm)
   Genes: cls [WP_025316181_1]

133. Cardiolipin hydrolase (periplasm, n-C18:1)
   Cardiolipin (tetraoctadec-11-enoyl, n-C18:1) + H2O → H+ + 1,2-dioctadec-11-enoyl-sn-glycerol 3-phosphate + Phosphatidylglycerol (dioctadec-11-enoyl, n-C18:1)  (periplasm)

134. Phosphatidate phosphatase (periplasmic, n-C18:1)
   H2O + 1,2-dioctadec-11-enoyl-sn-glycerol 3-phosphate → 1,2-Diacyl-sn-glycerol (dioctadec-11-enoyl, n-C18:1) + Phosphate  (periplasm)
   Genes: GAPWK_RS09555 [WP_025316012_1]

135. Phospholipase A1 (phosphatidate, n-C18:1) (periplasm)
   H2O + 1,2-dioctadec-11-enoyl-sn-glycerol 3-phosphate → 2-octadec-11-enoyl-sn-glycerol 3-phosphate + Octadecenoate (n-C18:1)  (periplasm)

136. Phospholipase A1 (phosphatidylglycerol, n-C18:1) (periplasm)
   H2O + Phosphatidylglycerol (dioctadec-11-enoyl, n-C18:1) → 2-Acyl-sn-glycero-3-phosphoglycerol (n-C18:1) + H+ + Octadecenoate (n-C18:1)  (periplasm)

137. Glycerophosphodiester phosphodiesterase (Glycerophosphoinositol), EC 3.1.4.44
   Sn-Glycero-3-phospho-1-inositol + H2O → Glycerol 3-phosphate + H+ + Myo-Inositol  (periplasm)

138. Lysophospholipase L2 (2-acylglycerophosphotidate, n-C12:0), EC 3.1.1.5
   2-dodecanoyl-sn-glycerol 3-phosphate + H2O → Dodecanoate (n-C12:0) + Glycerol 3-phosphate + 2 H+  (cytosol)

139. Lysophospholipase L2 (2-acylglycerophosphotidate, n-C14:0), EC 3.1.1.5
   2-tetradecanoyl-sn-glycerol 3-phosphate + H2O → Glycerol 3-phosphate + 2 H+ + Tetradecanoate (n-C14:0)  (cytosol)

140. Lysophospholipase L2 (2-acylglycerophosphotidate, n-C14:1), EC 3.1.1.5
   2-tetradec-7-enoyl-sn-glycerol 3-phosphate + H2O → Glycerol 3-phosphate + 2 H+ + Tetradecenoate (n-C14:1)  (cytosol)

141. Lysophospholipase L2 (2-acylglycerophosphotidate, n-C16:1)
   2-hexadec-9-enoyl-sn-glycerol 3-phosphate + H2O → Glycerol 3-phosphate + 2 H+ + Hexadecenoate (n-C16:1)  (cytosol)

142. Lysophospholipase L2 (2-acylglycerophosphotidate, n-C18:1)
   2-octadec-11-enoyl-sn-glycerol 3-phosphate + H2O → Glycerol 3-phosphate + 2 H+ + Octadecenoate (n-C18:1)  (cytosol)

143. Lysophospholipase L2 (2-acylglycerophosphoethanolamine, n-C12:0)
   2-Acyl-sn-glycero-3-phosphoethanolamine (n-C12:0) + H2O → Dodecanoate (n-C12:0) + Sn-Glycero-3-phosphoethanolamine + H+  (cytosol)

144. Glycerophosphodiester phosphodiesterase (Glycerophosphoethanolamine), EC 3.1.4.46
   Sn-Glycero-3-phosphoethanolamine + H2O → Ethanolamine + Glycerol 3-phosphate + H+  (cytosol)

145. Lysophospholipase L2 (2-acylglycerophosphoethanolamine, n-C14:0)
   2-Acyl-sn-glycero-3-phosphoethanolamine (n-C14:0) + H2O → Sn-Glycero-3-phosphoethanolamine + H+ + Tetradecanoate (n-C14:0)  (cytosol)

146. Lysophospholipase L2 (2-acylglycerophosphoethanolamine, n-C14:1)
   2-Acyl-sn-glycero-3-phosphoethanolamine (n-C14:1) + H2O → Sn-Glycero-3-phosphoethanolamine + H+ + Tetradecenoate (n-C14:1)  (cytosol)

147. Lysophospholipase L2 (2-acylglycerophosphoethanolamine, n-C16:0), EC 3.1.1.5
   2-Acyl-sn-glycero-3-phosphoethanolamine (n-C16:0) + H2O → Sn-Glycero-3-phosphoethanolamine + H+ + Hexadecanoate (n-C16:0)  (cytosol)
   Genes: GAPWK_RS07995 [WP_025315717_1]

148. Lysophospholipase L2 (2-acylglycerophosphoethanolamine, n-C18:0), EC 3.1.1.5
   2-Acyl-sn-glycero-3-phosphoethanolamine (n-C18:0) + H2O → Sn-Glycero-3-phosphoethanolamine + H+ + Octadecanoate (n-C18:0)  (cytosol)
   Genes: GAPWK_RS07995 [WP_025315717_1]

149. Phosphatidylglycerol phosphate phosphatase (periplasm, n-C14:0), EC 3.1.3.27
   H2O + Phosphatidylglycerophosphate (didodecanoyl, n-C12:0) → Phosphatidylglycerol (didodecanoyl, n-C12:0) + Phosphate  (periplasm)
   Genes: GAPWK_RS09555 [WP_025316012_1] or GAPWK_RS13855 [WP_038517626_1]

150. Phosphatidylglycerol phosphate phosphatase (periplasm, n-C14:0)
   H2O + Phosphatidylglycerophosphate (ditetradecanoyl, n-C14:0) → Phosphatidylglycerol (ditetradecanoyl, n-C14:0) + Phosphate  (periplasm)
   Genes: GAPWK_RS09555 [WP_025316012_1] or GAPWK_RS13855 [WP_038517626_1]

151. Phosphatidylglycerol phosphate phosphatase (periplasm, n-C14:1)
   H2O + Phosphatidylglycerophosphate (ditetradec-7-enoyl, n-C14:1) → Phosphatidylglycerol (ditetradec-7-enoyl, n-C14:1) + Phosphate  (periplasm)
   Genes: GAPWK_RS09555 [WP_025316012_1] or GAPWK_RS13855 [WP_038517626_1]

152. Phosphatidylglycerol phosphate phosphatase (periplasm, n-C16:0), EC 3.1.3.27
   H2O + Phosphatidylglycerophosphate (dihexadecanoyl, n-C16:0) → Phosphatidylglycerol (dihexadecanoyl, n-C16:0) + Phosphate  (periplasm)
   Genes: GAPWK_RS09555 [WP_025316012_1] or GAPWK_RS13855 [WP_038517626_1]

153. Phosphatidylglycerol phosphate phosphatase (periplasm, n-C16:1), EC 3.1.3.27
   H2O + Phosphatidylglycerophosphate (dihexadec-9-enoyl, n-C16:1) → Phosphatidylglycerol (dihexadec-9-enoyl, n-C16:1) + Phosphate  (periplasm)
   Genes: GAPWK_RS09555 [WP_025316012_1] or GAPWK_RS13855 [WP_038517626_1]

154. Phosphatidylglycerol phosphate phosphatase (periplasm, n-C18:0), EC 3.1.3.27
   H2O + Phosphatidylglycerophosphate (dioctadecanoyl, n-C18:0) → Phosphatidylglycerol (dioctadecanoyl, n-C18:0) + Phosphate  (periplasm)
   Genes: GAPWK_RS09555 [WP_025316012_1] or GAPWK_RS13855 [WP_038517626_1]

155. Phosphatidylglycerol phosphate phosphatase (periplasm, n-C18:1), EC 3.1.3.27
   H2O + Phosphatidylglycerophosphate (dioctadec-11-enoyl, n-C18:1) → Phosphatidylglycerol (dioctadec-11-enoyl, n-C18:1) + Phosphate  (periplasm)
   Genes: GAPWK_RS09555 [WP_025316012_1] or GAPWK_RS13855 [WP_038517626_1]

156. Phospholipase A1 (phosphatidylethanolamine, n-C12:0) (periplasm)
   H2O + Phosphatidylethanolamine (didodecanoyl, n-C12:0) → 2-Acyl-sn-glycero-3-phosphoethanolamine (n-C12:0) + Dodecanoate (n-C12:0) + H+  (periplasm)

157. Phospholipase A1 (phosphatidylethanolamine, n-C14:0) (periplasm)
   H2O + Phosphatidylethanolamine (ditetradecanoyl, n-C14:0) → 2-Acyl-sn-glycero-3-phosphoethanolamine (n-C14:0) + H+ + Tetradecanoate (n-C14:0)  (periplasm)

158. Phospholipase A1 (phosphatidylethanolamine, n-C14:1) (periplasm)
   H2O + Phosphatidylethanolamine (ditetradec-7-enoyl, n-C14:1) → 2-Acyl-sn-glycero-3-phosphoethanolamine (n-C14:1) + H+ + Tetradecenoate (n-C14:1)  (periplasm)

159. Phospholipase A1 (phosphatidylethanolamine, n-C16:0) (periplasm), EC 3.1.1.32
   H2O + Phosphatidylethanolamine (dihexadecanoyl, n-C16:0) → 2-Acyl-sn-glycero-3-phosphoethanolamine (n-C16:0) + H+ + Hexadecanoate (n-C16:0)  (periplasm)

160. Phospholipase A1 (phosphatidylethanolamine, n-C16:1) (periplasm)
   H2O + Phosphatidylethanolamine (dihexadec-9enoyl, n-C16:1) → 2-Acyl-sn-glycero-3-phosphoethanolamine (n-C16:1) + H+ + Hexadecenoate (n-C16:1)  (periplasm)

161. Phospholipase A1 (phosphatidylethanolamine, n-C18:0) (periplasm), EC 3.1.1.32
   H2O + Phosphatidylethanolamine (dioctadecanoyl, n-C18:0) → 2-Acyl-sn-glycero-3-phosphoethanolamine (n-C18:0) + H+ + Octadecanoate (n-C18:0)  (periplasm)

162. Phospholipase A1 (phosphatidylethanolamine, n-C18:1) (periplasm)
   H2O + Phosphatidylethanolamine (dioctadec-11-enoyl, n-C18:1) → 2-Acyl-sn-glycero-3-phosphoethanolamine (n-C18:1) + H+ + Octadecenoate (n-C18:1)  (periplasm)

Subsystem: Glycerophospholipid metabolism